Glycerophospholipid metabolism - Halovivax ruber
KEGG pathway hru00564
Organism: Halovivax ruber (Prokaryotes > Archaea > Methanobacteriota > Halovivax)
Projected from a reference pathway through KEGG orthologs, so not all of it need apply to this organism.
Class: Metabolism > Lipid metabolism

Reactions:
  Phosphatidylserine => Phosphatidylethanolamine. Phosphatidylserine <=> Phosphatidylethanolamine + CO2 (R02055, EC 4.1.1.65). Catalysed by phosphatidylserine decarboxylase: Halru_1577.
  Glycerone phosphate => sn-Glycerol 1-phosphate. sn-Glycerol 1-phosphate + NAD+ <=> Glycerone phosphate + NADH + H+ (R05679, EC 1.1.1.261). Catalysed by glycerol-1-phosphate dehydrogenase [NAD(P)+]: Halru_2332.
  sn-Glycerol 1-phosphate => 3-(O-Geranylgeranyl)-sn-glycerol 1-phosphate. Geranylgeranyl diphosphate + sn-Glycerol 1-phosphate <=> Diphosphate + 3-(O-Geranylgeranyl)-sn-glycerol 1-phosphate (R04158, EC 2.5.1.41). Catalysed by phosphoglycerol geranylgeranyltransferase: Halru_0157.
  3-(O-Geranylgeranyl)-sn-glycerol 1-phosphate => 2,3-Bis-(O-geranylgeranyl)-sn-glycerol 1-phosphate. Geranylgeranyl diphosphate + 3-(O-Geranylgeranyl)-sn-glycerol 1-phosphate <=> Diphosphate + 2,3-Bis-(O-geranylgeranyl)-sn-glycerol 1-phosphate (R04520, EC 2.5.1.42). Catalysed by geranylgeranylglycerol-phosphate geranylgeranyltransferase: Halru_0929.
  2,3-Bis-(O-geranylgeranyl)-sn-glycerol 1-phosphate => CDP-2,3-bis-(O-geranylgeranyl)-sn-glycerol. CTP + 2,3-Bis-(O-geranylgeranyl)-sn-glycerol 1-phosphate <=> Diphosphate + CDP-2,3-bis-(O-geranylgeranyl)-sn-glycerol (R08966, EC 2.7.7.67). Catalysed by CDP-2,3-bis-(O-geranylgeranyl)-sn-glycerol synthase: Halru_2249.
  CDP-2,3-bis-(O-geranylgeranyl)-sn-glycerol => 2,3-Bis-(O-geranylgeranyl)-sn-glycero-1-phospho-L-serine. CDP-2,3-bis-(O-geranylgeranyl)-sn-glycerol + L-Serine <=> CMP + 2,3-Bis-(O-geranylgeranyl)-sn-glycero-1-phospho-L-serine (R10255, EC 2.7.8.38). Catalysed by archaetidylserine synthase: Halru_0823.
  2,3-Bis-(O-geranylgeranyl)-sn-glycerol 1-phosphate => 2,3-Bis-(O-phytanyl)-sn-glycerol 1-phosphate. 2,3-Bis-(O-phytanyl)-sn-glycerol 1-phosphate + 8 NAD+ <=> 2,3-Bis-(O-geranylgeranyl)-sn-glycerol 1-phosphate + 8 NADH + 8 H+ (R10325, EC 1.3.1.101). Catalysed by digeranylgeranylglycerophospholipid reductase: Halru_1246, Halru_2474.
  2,3-Bis-(O-geranylgeranyl)-sn-glycerol 1-phosphate => 2,3-Bis-(O-phytanyl)-sn-glycerol 1-phosphate. 2,3-Bis-(O-phytanyl)-sn-glycerol 1-phosphate + 8 NADP+ <=> 2,3-Bis-(O-geranylgeranyl)-sn-glycerol 1-phosphate + 8 NADPH + 8 H+ (R10326, EC 1.3.1.101). Catalysed by digeranylgeranylglycerophospholipid reductase: Halru_1246, Halru_2474.
  2,3-Bis-(O-geranylgeranyl)-sn-glycerol 1-phosphate => 2,3-Bis-(O-phytanyl)-sn-glycerol 1-phosphate. 2,3-Bis-(O-phytanyl)-sn-glycerol 1-phosphate + Acceptor <=> 2,3-Bis-(O-geranylgeranyl)-sn-glycerol 1-phosphate + Reduced acceptor (R10331, EC 1.3.7.11). Catalysed by digeranylgeranylglycerophospholipid reductase: Halru_1246, Halru_2474.
  Glycerone phosphate => sn-Glycerol 1-phosphate. sn-Glycerol 1-phosphate + NADP+ <=> Glycerone phosphate + NADPH + H+ (R05680, EC 1.1.1.261). Catalysed by glycerol-1-phosphate dehydrogenase [NAD(P)+]: Halru_2332.
  CDP-diacylglycerol => Phosphatidylglycerophosphate. CDP-diacylglycerol + sn-Glycerol 3-phosphate <=> CMP + Phosphatidylglycerophosphate (R01801, EC 2.7.8.5). Catalysed by CDP-diacylglycerol---glycerol-3-phosphate 3-phosphatidyltransferase: Halru_2656.
  Phosphatidylglycerol => Cardiolipin. 2 Phosphatidylglycerol <=> Cardiolipin + Glycerol (R07390, EC 2.7.8.-). Catalysed by cardiolipin synthase A/B: Halru_0821.
